Organism: Tarenaya hassleriana
Source: PlantRegMap (part 1 of 2)
Method: promoter scan with the factor's binding motif, no further support

Genes with the motif in their promoter (2809):
LOC104798347, LOC104798352, LOC104798357, LOC104798365, LOC104798374, LOC104798388, LOC104798389, LOC104798419, LOC104798428, LOC104798441, LOC104798451, LOC104798452, LOC104798459, LOC104798469, LOC104798484, LOC104798485, LOC104798516, LOC104798521, LOC104798526, LOC104798535, LOC104798566, LOC104798567, LOC104798582, LOC104798594, LOC104798605,
LOC104798622, LOC104798624, LOC104798647, LOC104798668, LOC104798669, LOC104798681, LOC104798682, LOC104798685, LOC104798687, LOC104798690, LOC104798691, LOC104798694, LOC104798696, LOC104798713, LOC104798716, LOC104798717, LOC104798740, LOC104798752, LOC104798783, LOC104798793, LOC104798799, LOC104798820, LOC104798828, LOC104798831, LOC104798835,
LOC104798836, LOC104798840, LOC104798860, LOC104798861, LOC104798866, LOC104798870, LOC104798879, LOC104798887, LOC104798891, LOC104798918, LOC104798932, LOC104798939, LOC104798940, LOC104798941, LOC104798966, LOC104798992, LOC104799023, LOC104799026, LOC104799049, LOC104799069, LOC104799072, LOC104799073, LOC104799076, LOC104799099, LOC104799102,
LOC104799103, LOC104799110, LOC104799127, LOC104799134, LOC104799144, LOC104799155, LOC104799164, LOC104799179, LOC104799186, LOC104799189, LOC104799207, LOC104799222, LOC104799224, LOC104799225, LOC104799251, LOC104799257, LOC104799263, LOC104799320, LOC104799327, LOC104799340, LOC104799372, LOC104799411, LOC104799418, LOC104799429, LOC104799450,
LOC104799455, LOC104799460, LOC104799464, LOC104799465, LOC104799475, LOC104799492, LOC104799498, LOC104799523, LOC104799524, LOC104799525, LOC104799533, LOC104799574, LOC104799576, LOC104799610, LOC104799621, LOC104799627, LOC104799647, LOC104799657, LOC104799658, LOC104799660, LOC104799670, LOC104799675, LOC104799681, LOC104799700, LOC104799707,
LOC104799711, LOC104799727, LOC104799734, LOC104799735, LOC104799764, LOC104799770, LOC104799777, LOC104799781, LOC104799785, LOC104799788, LOC104799813, LOC104799815, LOC104799831, LOC104799839, LOC104799861, LOC104799862, LOC104799874, LOC104799878, LOC104799881, LOC104799894, LOC104799900, LOC104799941, LOC104799982, LOC104799987, LOC104799990,
LOC104799996, LOC104800002, LOC104800003, LOC104800020, LOC104800023, LOC104800026, LOC104800033, LOC104800043, LOC104800047, LOC104800053, LOC104800057, LOC104800058, LOC104800059, LOC104800083, LOC104800095, LOC104800107, LOC104800130, LOC104800132, LOC104800133, LOC104800134, LOC104800147, LOC104800169, LOC104800170, LOC104800174, LOC104800187,
LOC104800192, LOC104800193, LOC104800195, LOC104800209, LOC104800223, LOC104800258, LOC104800259, LOC104800262, LOC104800270, LOC104800274, LOC104800276, LOC104800297, LOC104800302, LOC104800329, LOC104800331, LOC104800336, LOC104800349, LOC104800368, LOC104800370, LOC104800376, LOC104800377, LOC104800383, LOC104800385, LOC104800388, LOC104800403,
LOC104800415, LOC104800433, LOC104800441, LOC104800448, LOC104800472, LOC104800473, LOC104800481, LOC104800491, LOC104800503, LOC104800505, LOC104800525, LOC104800528, LOC104800530, LOC104800549, LOC104800550, LOC104800557, LOC104800575, LOC104800579, LOC104800580, LOC104800582, LOC104800610, LOC104800624, LOC104800625, LOC104800646, LOC104800691,
LOC104800705, LOC104800707, LOC104800708, LOC104800727, LOC104800732, LOC104800749, LOC104800752, LOC104800761, LOC104800772, LOC104800779, LOC104800805, LOC104800808, LOC104800818, LOC104800830, LOC104800838, LOC104800854, LOC104800871, LOC104800893, LOC104800902, LOC104800906, LOC104800907, LOC104800925, LOC104800934, LOC104800935, LOC104800941,
LOC104800944, LOC104800957, LOC104800968, LOC104800981, LOC104801020, LOC104801021, LOC104801027, LOC104801043, LOC104801060, LOC104801065, LOC104801075, LOC104801085, LOC104801102, LOC104801105, LOC104801106, LOC104801117, LOC104801127, LOC104801129, LOC104801147, LOC104801148, LOC104801154, LOC104801156, LOC104801163, LOC104801167, LOC104801180,
LOC104801208, LOC104801210, LOC104801216, LOC104801217, LOC104801231, LOC104801235, LOC104801243, LOC104801246, LOC104801259, LOC104801272, LOC104801274, LOC104801278, LOC104801295, LOC104801296, LOC104801332, LOC104801354, LOC104801381, LOC104801397, LOC104801401, LOC104801408, LOC104801413, LOC104801442, LOC104801457, LOC104801464, LOC104801465,
LOC104801469, LOC104801481, LOC104801521, LOC104801523, LOC104801526, LOC104801559, LOC104801586, LOC104801589, LOC104801599, LOC104801613, LOC104801619, LOC104801634, LOC104801636, LOC104801638, LOC104801647, LOC104801653, LOC104801683, LOC104801686, LOC104801687, LOC104801696, LOC104801705, LOC104801707, LOC104801709, LOC104801712, LOC104801721,
LOC104801730, LOC104801754, LOC104801760, LOC104801793, LOC104801799, LOC104801809, LOC104801814, LOC104801823, LOC104801824, LOC104801866, LOC104801873, LOC104801875, LOC104801888, LOC104801903, LOC104801908, LOC104801929, LOC104801934, LOC104801958, LOC104801966, LOC104801971, LOC104801972, LOC104801982, LOC104801995, LOC104801999, LOC104802008,
LOC104802017, LOC104802019, LOC104802049, LOC104802065, LOC104802071, LOC104802083, LOC104802097, LOC104802099, LOC104802102, LOC104802104, LOC104802108, LOC104802119, LOC104802151, LOC104802157, LOC104802174, LOC104802176, LOC104802180, LOC104802188, LOC104802200, LOC104802202, LOC104802209, LOC104802213, LOC104802216, LOC104802228, LOC104802233,
LOC104802241, LOC104802244, LOC104802245, LOC104802266, LOC104802276, LOC104802288, LOC104802292, LOC104802300, LOC104802306, LOC104802329, LOC104802340, LOC104802342, LOC104802366, LOC104802373, LOC104802427, LOC104802428, LOC104802451, LOC104802452, LOC104802457, LOC104802468, LOC104802478, LOC104802506, LOC104802516, LOC104802552, LOC104802567,
LOC104802572, LOC104802577, LOC104802597, LOC104802606, LOC104802615, LOC104802618, LOC104802638, LOC104802642, LOC104802664, LOC104802714, LOC104802716, LOC104802723, LOC104802724, LOC104802731, LOC104802747, LOC104802748, LOC104802750, LOC104802751, LOC104802753, LOC104802756, LOC104802774, LOC104802791, LOC104802796, LOC104802822, LOC104802824,
LOC104802827, LOC104802829, LOC104802830, LOC104802837, LOC104802867, LOC104802883, LOC104802895, LOC104802905, LOC104802911, LOC104802916, LOC104802919, LOC104802925, LOC104802960, LOC104802966, LOC104802977, LOC104802988, LOC104802993, LOC104802999, LOC104803007, LOC104803013, LOC104803014, LOC104803031, LOC104803050, LOC104803054, LOC104803057,
LOC104803067, LOC104803074, LOC104803078, LOC104803085, LOC104803096, LOC104803107, LOC104803111, LOC104803115, LOC104803117, LOC104803121, LOC104803129, LOC104803135, LOC104803138, LOC104803145, LOC104803156, LOC104803157, LOC104803159, LOC104803168, LOC104803169, LOC104803170, LOC104803185, LOC104803186, LOC104803189, LOC104803203, LOC104803224,
LOC104803230, LOC104803237, LOC104803238, LOC104803244, LOC104803256, LOC104803270, LOC104803280, LOC104803288, LOC104803299, LOC104803312, LOC104803337, LOC104803340, LOC104803393, LOC104803403, LOC104803406, LOC104803407, LOC104803413, LOC104803416, LOC104803418, LOC104803421, LOC104803422, LOC104803427, LOC104803452, LOC104803464, LOC104803465,
LOC104803466, LOC104803501, LOC104803509, LOC104803514, LOC104803544, LOC104803546, LOC104803553, LOC104803555, LOC104803556, LOC104803599, LOC104803609, LOC104803625, LOC104803626, LOC104803640, LOC104803641, LOC104803642, LOC104803669, LOC104803693, LOC104803695, LOC104803748, LOC104803762, LOC104803768, LOC104803779, LOC104803801, LOC104803822,
LOC104803835, LOC104803889, LOC104803891, LOC104803894, LOC104803896, LOC104803905, LOC104803923, LOC104803945, LOC104803961, LOC104803963, LOC104803967, LOC104803974, LOC104803986, LOC104804038, LOC104804039, LOC104804044, LOC104804046, LOC104804047, LOC104804052, LOC104804053, LOC104804058, LOC104804065, LOC104804075, LOC104804077, LOC104804092,
LOC104804115, LOC104804116, LOC104804121, LOC104804130, LOC104804141, LOC104804145, LOC104804157, LOC104804193, LOC104804195, LOC104804215, LOC104804216, LOC104804221, LOC104804229, LOC104804238, LOC104804253, LOC104804261, LOC104804267, LOC104804275, LOC104804279, LOC104804291, LOC104804296, LOC104804305, LOC104804309, LOC104804332, LOC104804333,
LOC104804339, LOC104804343, LOC104804357, LOC104804367, LOC104804368, LOC104804386, LOC104804409, LOC104804430, LOC104804441, LOC104804443, LOC104804453, LOC104804455, LOC104804484, LOC104804504, LOC104804511, LOC104804513, LOC104804515, LOC104804519, LOC104804526, LOC104804531, LOC104804538, LOC104804553, LOC104804576, LOC104804586, LOC104804596,
LOC104804598, LOC104804609, LOC104804610, LOC104804621, LOC104804629, LOC104804631, LOC104804635, LOC104804636, LOC104804639, LOC104804640, LOC104804642, LOC104804649, LOC104804660, LOC104804671, LOC104804711, LOC104804721, LOC104804727, LOC104804749, LOC104804784, LOC104804787, LOC104804796, LOC104804807, LOC104804835, LOC104804859, LOC104804865,
LOC104804883, LOC104804891, LOC104804906, LOC104804920, LOC104804927, LOC104804933, LOC104804935, LOC104804939, LOC104804954, LOC104804960, LOC104804962, LOC104804966, LOC104804975, LOC104804986, LOC104804989, LOC104804994, LOC104804995, LOC104805005, LOC104805007, LOC104805008, LOC104805053, LOC104805066, LOC104805089, LOC104805090, LOC104805098,
LOC104805111, LOC104805112, LOC104805126, LOC104805130, LOC104805133, LOC104805134, LOC104805135, LOC104805140, LOC104805142, LOC104805158, LOC104805159, LOC104805174, LOC104805175, LOC104805184, LOC104805188, LOC104805189, LOC104805253, LOC104805267, LOC104805292, LOC104805302, LOC104805313, LOC104805316, LOC104805327, LOC104805328, LOC104805329,
LOC104805331, LOC104805348, LOC104805364, LOC104805397, LOC104805452, LOC104805454, LOC104805455, LOC104805464, LOC104805476, LOC104805497, LOC104805500, LOC104805502, LOC104805516, LOC104805519, LOC104805532, LOC104805538, LOC104805548, LOC104805563, LOC104805564, LOC104805565, LOC104805576, LOC104805578, LOC104805579, LOC104805583, LOC104805592,
LOC104805600, LOC104805619, LOC104805624, LOC104805631, LOC104805640, LOC104805651, LOC104805653, LOC104805654, LOC104805676, LOC104805680, LOC104805689, LOC104805721, LOC104805726, LOC104805768, LOC104805792, LOC104805801, LOC104805806, LOC104805865, LOC104805873, LOC104805889, LOC104805893, LOC104805907, LOC104805921, LOC104805924, LOC104805926,
LOC104805931, LOC104805944, LOC104805946, LOC104805949, LOC104805954, LOC104805955, LOC104805972, LOC104805981, LOC104805983, LOC104806002, LOC104806011, LOC104806014, LOC104806020, LOC104806022, LOC104806023, LOC104806024, LOC104806035, LOC104806044, LOC104806050, LOC104806052, LOC104806055, LOC104806058, LOC104806066, LOC104806085, LOC104806087,
LOC104806088, LOC104806089, LOC104806098, LOC104806103, LOC104806137, LOC104806140, LOC104806159, LOC104806167, LOC104806168, LOC104806181, LOC104806195, LOC104806201, LOC104806229, LOC104806233, LOC104806240, LOC104806245, LOC104806250, LOC104806271, LOC104806272, LOC104806275, LOC104806278, LOC104806281, LOC104806289, LOC104806292, LOC104806306,
LOC104806325, LOC104806332, LOC104806337, LOC104806344, LOC104806345, LOC104806376, LOC104806390, LOC104806392, LOC104806404, LOC104806407, LOC104806409, LOC104806412, LOC104806419, LOC104806431, LOC104806435, LOC104806444, LOC104806447, LOC104806454, LOC104806464, LOC104806478, LOC104806485, LOC104806490, LOC104806491, LOC104806497, LOC104806507,
LOC104806519, LOC104806521, LOC104806530, LOC104806531, LOC104806587, LOC104806595, LOC104806608, LOC104806616, LOC104806624, LOC104806655, LOC104806656, LOC104806657, LOC104806658, LOC104806664, LOC104806666, LOC104806699, LOC104806714, LOC104806731, LOC104806748, LOC104806749, LOC104806750, LOC104806757, LOC104806768, LOC104806771, LOC104806773,
LOC104806791, LOC104806793, LOC104806806, LOC104806819, LOC104806829, LOC104806835, LOC104806839, LOC104806854, LOC104806864, LOC104806882, LOC104806884, LOC104806898, LOC104806901, LOC104806947, LOC104806977, LOC104807002, LOC104807027, LOC104807029, LOC104807047, LOC104807081, LOC104807088, LOC104807098, LOC104807099, LOC104807106, LOC104807107,
LOC104807114, LOC104807118, LOC104807119, LOC104807127, LOC104807137, LOC104807138, LOC104807145, LOC104807147, LOC104807169, LOC104807183, LOC104807210, LOC104807246, LOC104807248, LOC104807249, LOC104807275, LOC104807279, LOC104807280, LOC104807285, LOC104807288, LOC104807289, LOC104807300, LOC104807337, LOC104807345, LOC104807359, LOC104807361,
LOC104807363, LOC104807365, LOC104807382, LOC104807405, LOC104807420, LOC104807432, LOC104807435, LOC104807442, LOC104807459, LOC104807464, LOC104807487, LOC104807490, LOC104807495, LOC104807497, LOC104807502, LOC104807515, LOC104807526, LOC104807557, LOC104807569, LOC104807581, LOC104807590, LOC104807595, LOC104807611, LOC104807615, LOC104807617,
LOC104807642, LOC104807662, LOC104807668, LOC104807679, LOC104807680, LOC104807690, LOC104807700, LOC104807722, LOC104807731, LOC104807765, LOC104807777, LOC104807781, LOC104807794, LOC104807800, LOC104807801, LOC104807806, LOC104807819, LOC104807828, LOC104807837, LOC104807838, LOC104807839, LOC104807843, LOC104807847, LOC104807851, LOC104807852,
LOC104807868, LOC104807872, LOC104807874, LOC104807904, LOC104807905, LOC104807908, LOC104807972, LOC104807978, LOC104807987, LOC104807990, LOC104808005, LOC104808015, LOC104808029, LOC104808049, LOC104808055, LOC104808059, LOC104808069, LOC104808074, LOC104808081, LOC104808091, LOC104808093, LOC104808095, LOC104808127, LOC104808150, LOC104808174,
LOC104808203, LOC104808222, LOC104808223, LOC104808225, LOC104808234, LOC104808256, LOC104808285, LOC104808287, LOC104808299, LOC104808312, LOC104808315, LOC104808317, LOC104808321, LOC104808324, LOC104808325, LOC104808333, LOC104808334, LOC104808337, LOC104808338, LOC104808339, LOC104808340, LOC104808344, LOC104808354, LOC104808366, LOC104808375,
LOC104808411, LOC104808420, LOC104808421, LOC104808422, LOC104808425, LOC104808437, LOC104808439, LOC104808440, LOC104808453, LOC104808468, LOC104808488, LOC104808502, LOC104808512, LOC104808514, LOC104808545, LOC104808558, LOC104808568, LOC104808573, LOC104808585, LOC104808590, LOC104808607, LOC104808625, LOC104808639, LOC104808673, LOC104808675,
LOC104808676, LOC104808732, LOC104808752, LOC104808754, LOC104808757, LOC104808760, LOC104808763, LOC104808765, LOC104808776, LOC104808792, LOC104808814, LOC104808827, LOC104808839, LOC104808849, LOC104808852, LOC104808854, LOC104808856, LOC104808868, LOC104808895, LOC104808899, LOC104808911, LOC104808917, LOC104808925, LOC104808927, LOC104808948,
LOC104808952, LOC104808974, LOC104808982, LOC104808990, LOC104808993, LOC104808994, LOC104809000, LOC104809003, LOC104809011, LOC104809028, LOC104809029, LOC104809039, LOC104809048, LOC104809077, LOC104809080, LOC104809095, LOC104809096, LOC104809111, LOC104809117, LOC104809127, LOC104809129, LOC104809130, LOC104809136, LOC104809150, LOC104809159,
LOC104809168, LOC104809175, LOC104809180, LOC104809206, LOC104809208, LOC104809236, LOC104809238, LOC104809239, LOC104809254, LOC104809255, LOC104809287, LOC104809302, LOC104809312, LOC104809323, LOC104809330, LOC104809332, LOC104809335, LOC104809338, LOC104809343, LOC104809347, LOC104809386, LOC104809387, LOC104809392, LOC104809414, LOC104809415,
LOC104809416, LOC104809417, LOC104809439, LOC104809444, LOC104809476, LOC104809491, LOC104809493, LOC104809499, LOC104809513, LOC104809541, LOC104809542, LOC104809543, LOC104809546, LOC104809569, LOC104809571, LOC104809576, LOC104809595, LOC104809628, LOC104809662, LOC104809673, LOC104809691, LOC104809695, LOC104809707, LOC104809708, LOC104809714,
LOC104809726, LOC104809727, LOC104809738, LOC104809743, LOC104809760, LOC104809761, LOC104809771, LOC104809773, LOC104809783, LOC104809818, LOC104809829, LOC104809841, LOC104809847, LOC104809850, LOC104809858, LOC104809922, LOC104809939, LOC104809943, LOC104809952, LOC104809956, LOC104809986, LOC104809988, LOC104809994, LOC104809996, LOC104809999,
LOC104810034, LOC104810059, LOC104810065, LOC104810083, LOC104810084, LOC104810140, LOC104810150, LOC104810156, LOC104810170, LOC104810185, LOC104810189, LOC104810196, LOC104810198, LOC104810207, LOC104810213, LOC104810226, LOC104810234, LOC104810236, LOC104810243, LOC104810247, LOC104810256, LOC104810263, LOC104810271, LOC104810272, LOC104810296,
LOC104810297, LOC104810298, LOC104810303, LOC104810321, LOC104810322, LOC104810330, LOC104810358, LOC104810390, LOC104810394, LOC104810397, LOC104810401, LOC104810418, LOC104810420, LOC104810437, LOC104810438, LOC104810439, LOC104810468, LOC104810481, LOC104810491, LOC104810526, LOC104810527, LOC104810542, LOC104810580, LOC104810581, LOC104810586,
LOC104810589, LOC104810593, LOC104810604, LOC104810609, LOC104810610, LOC104810619, LOC104810635, LOC104810653, LOC104810676, LOC104810691, LOC104810695, LOC104810698, LOC104810707, LOC104810716, LOC104810717, LOC104810732, LOC104810757, LOC104810778, LOC104810789, LOC104810797, LOC104810798, LOC104810806, LOC104810818, LOC104810820, LOC104810823,
LOC104810826, LOC104810828, LOC104810829, LOC104810835, LOC104810838, LOC104810882, LOC104810890, LOC104810895, LOC104810923, LOC104810925, LOC104810926, LOC104810929, LOC104810930, LOC104810931, LOC104810974, LOC104810977, LOC104810982, LOC104811004, LOC104811013, LOC104811045, LOC104811073, LOC104811079, LOC104811089, LOC104811090, LOC104811098,
LOC104811107, LOC104811109, LOC104811112, LOC104811113, LOC104811124, LOC104811134, LOC104811148, LOC104811155, LOC104811203, LOC104811211, LOC104811222, LOC104811225, LOC104811227, LOC104811272, LOC104811278, LOC104811283, LOC104811295, LOC104811309, LOC104811311, LOC104811314, LOC104811315, LOC104811322, LOC104811326, LOC104811344, LOC104811348,
LOC104811354, LOC104811361, LOC104811362, LOC104811369, LOC104811392, LOC104811431, LOC104811449, LOC104811499, LOC104811502, LOC104811514, LOC104811517, LOC104811597, LOC104811602, LOC104811604, LOC104811609, LOC104811623, LOC104811624, LOC104811635, LOC104811641, LOC104811652, LOC104811676, LOC104811677, LOC104811678, LOC104811682, LOC104811692,
LOC104811714, LOC104811720, LOC104811730, LOC104811734, LOC104811737, LOC104811754, LOC104811760, LOC104811789, LOC104811799, LOC104811802, LOC104811812, LOC104811825, LOC104811875, LOC104811884, LOC104811885, LOC104811887, LOC104811891, LOC104811908, LOC104811912, LOC104811914, LOC104811915, LOC104811916, LOC104811920, LOC104811930, LOC104811947,
LOC104811956, LOC104812006, LOC104812008, LOC104812013, LOC104812034, LOC104812038, LOC104812043, LOC104812052, LOC104812070, LOC104812100, LOC104812128, LOC104812143, LOC104812169, LOC104812172, LOC104812182, LOC104812206, LOC104812237, LOC104812241, LOC104812260, LOC104812266, LOC104812269, LOC104812271, LOC104812277, LOC104812288, LOC104812293,
LOC104812303, LOC104812315, LOC104812321, LOC104812344, LOC104812357, LOC104812358, LOC104812361, LOC104812364, LOC104812366, LOC104812389, LOC104812400, LOC104812403, LOC104812409, LOC104812410, LOC104812432, LOC104812440, LOC104812443, LOC104812444, LOC104812445, LOC104812450, LOC104812489, LOC104812493, LOC104812494, LOC104812495, LOC104812499,
LOC104812517, LOC104812519, LOC104812528, LOC104812529, LOC104812551, LOC104812569, LOC104812580, LOC104812592, LOC104812598, LOC104812613, LOC104812616, LOC104812617, LOC104812619, LOC104812695, LOC104812709, LOC104812710, LOC104812713, LOC104812726, LOC104812727, LOC104812730, LOC104812745, LOC104812764, LOC104812781, LOC104812790, LOC104812844,
LOC104812851, LOC104812855, LOC104812866, LOC104812869, LOC104812871, LOC104812872, LOC104812881, LOC104812896, LOC104812904, LOC104812909, LOC104812916, LOC104812931, LOC104812945, LOC104812949, LOC104812953, LOC104812954, LOC104812968, LOC104812988, LOC104812999, LOC104813000, LOC104813014, LOC104813015, LOC104813019, LOC104813028, LOC104813041,
LOC104813048, LOC104813054, LOC104813070, LOC104813087, LOC104813088, LOC104813097, LOC104813118, LOC104813158, LOC104813168, LOC104813186, LOC104813187, LOC104813189, LOC104813191, LOC104813216, LOC104813217, LOC104813229, LOC104813235, LOC104813241, LOC104813262, LOC104813263, LOC104813272, LOC104813274, LOC104813277, LOC104813289, LOC104813290

Regulon: LOC104800285 targets
Product: ethylene-responsive transcription factor CRF4
